S-adenosyl-L-methionine biosynthesis in Flavobacterium crocinum

Class: Amino-acid biosynthesis. Proteins placed by automatic annotation (unreviewed entries).

Sub-pathway: S-adenosyl-L-methionine from L-methionine
Step 1 of 1: methionine adenosyltransferase (EC 2.5.1.6). Genes: metK (HYN56_07710, A0A2S1YJA2)
  L-methionine + ATP + H2O = S-adenosyl-L-methionine + phosphate + diphosphate [RHEA:21080]
